Fatty acid biosynthesis in Jiangella rhizosphaerae

Class: Lipid metabolism. Proteins placed by automatic annotation (unreviewed entries).

Member: beta-ketoacyl-[acyl-carrier-protein] synthase III (EC 2.3.1.180). Genes: fabH (DY240_25560, A0A418KIW9), fabH (DY240_13305, A0A418KQJ3)
  malonyl-[ACP] + acetyl-CoA + H(+) = 3-oxobutanoyl-[ACP] + CO2 + CoA [RHEA:12080]
Member: beta-ketoacyl-[acyl-carrier-protein] synthase I (EC 2.3.1.41); beta-ketoacyl-[acyl-carrier-protein] synthase II (EC 2.3.1.179). Genes: fabF (DY240_13315, A0A418KQJ5)
  a fatty acyl-[ACP] + malonyl-[ACP] + H(+) = a 3-oxoacyl-[ACP] + holo-[ACP] + CO2 [RHEA:22836]
  (9Z)-hexadecenoyl-[ACP] + malonyl-[ACP] + H(+) = 3-oxo-(11Z)-octadecenoyl-[ACP] + holo-[ACP] + CO2 [RHEA:55040]
Other members. Genes: acpP (DY240_13310, A0A418KQP0)
